Regulon: L484_009555 targets
Species: Morus notabilis
Database: PlantRegMap
Method: promoter motif matches that lie in conserved elements or pass the FunTFBS conservation filter

Targets with a functional binding site (FunTFBS) (114):
hypothetical, L484_000661, L484_000994, L484_001900, L484_002195, L484_002398, L484_002450, L484_002531, L484_002884, L484_002978, L484_003020, L484_003067, L484_003246, L484_003356, L484_003639, L484_003888, L484_004654, L484_004702, L484_005240, L484_005241, L484_005278, L484_005354, L484_005486, L484_005504, L484_005591,
L484_005872, L484_006054, L484_006567, L484_006781, L484_007074, L484_007261, L484_007388, L484_007761, L484_008065, L484_008434, L484_008599, L484_008749, L484_009457, L484_009637, L484_009743, L484_009835, L484_010130, L484_010341, L484_010390, L484_010587, L484_010996, L484_011195, L484_011227, L484_011228, L484_011360,
L484_011424, L484_011864, L484_011888, L484_012097, L484_012363, L484_012405, L484_012946, L484_012960, L484_013312, L484_013320, L484_014355, L484_014995, L484_015055, L484_015121, L484_015307, L484_015334, L484_015511, L484_016056, L484_016110, L484_016208, L484_016715, L484_016988, L484_017266, L484_017647, L484_018273,
L484_018298, L484_018334, L484_018608, L484_018965, L484_019065, L484_019127, L484_019441, L484_019592, L484_019785, L484_019953, L484_020016, L484_020831, L484_020982, L484_021030, L484_021255, L484_021269, L484_021774, L484_021787, L484_022156, L484_022330, L484_022331, L484_024040, L484_024076, L484_024078, L484_024497,
L484_025013, L484_025286, L484_025354, L484_025884, L484_026124, L484_026646, L484_026889, L484_026896, L484_027254, L484_027346, L484_027384, L484_027468, L484_027794, L484_028047

Targets with a motif in a conserved element (224):
L484_004686, L484_002404, L484_017257, L484_020528, L484_008934, L484_022837, L484_007149, L484_010333, L484_018824, L484_027648, L484_023595, L484_014376, L484_022961, L484_002330, L484_013449, L484_001481, L484_006190, L484_025804, L484_015308, L484_007188, L484_001892, Cytochrome, L484_025863, L484_025296, L484_011901,
L484_003193, L484_002813, L484_020992, L484_024384, L484_010569, L484_027189, L484_026213, L484_022210, L484_018275, L484_007158, L484_022323, L484_027977, L484_016360, L484_011436, L484_022656, L484_021786, L484_008680, L484_026568, L484_017876, L484_013586, L484_024364, L484_010846, L484_018077, L484_027430, L484_010613,
L484_005933, L484_007598, L484_014543, L484_021209, L484_024704, L484_025327, Deoxyribodipyrimidine, L484_011965, L484_004093, L484_009588, L484_015956, L484_003770, L484_016720, L484_006696, L484_012726, L484_022636, L484_026274, L484_014487, L484_003235, L484_001891, L484_009684, Chalcone, L484_019866, L484_024891, L484_023281,
L484_024676, L484_005210, L484_008323, L484_025360, L484_003247, L484_020609, L484_020081, L484_008068, L484_009887, L484_007187, L484_004414, L484_025400, L484_025691, L484_017970, L484_006946, L484_019321, L484_015039, L484_025829, L484_013854, L484_015933, L484_024878, L484_002896, L484_016920, L484_003893, L484_020478,
L484_025736, L484_013521, L484_013058, L484_007103, L484_016986, L484_025782, L484_020151, L484_009657, L484_014437, L484_003687, L484_017853, L484_002774, L484_024574, L484_016996, L484_022002, L484_011742, L484_004848, L484_001908, L484_006528, L484_016237, L484_017093, L484_021865, L484_026164, L484_025643, L484_004209,
L484_027688, L484_014845, L484_005381, L484_007685, L484_018295, L484_007201, L484_025230, L484_022049, L484_013222, L484_022088, L484_011544, L484_001377, L484_013189, L484_008929, L484_016915, L484_018989, L484_007004, L484_004831, L484_014470, L484_001113, L484_018644, L484_017725, L484_001997, L484_006490, L484_009438,
L484_010757, L484_018643, L484_016346, L484_007644, Flavin-containing, L484_009923, L484_006321, L484_015449, L484_008295, L484_007017, L484_012895, L484_008377, L484_005235, L484_017174, L484_002954, L484_018853, L484_027523, L484_022065, L484_010877, L484_011929, L484_024862, L484_022841, L484_012561, L484_001578, L484_017781,
L484_011967, L484_020220, L484_013373, L484_017233, L484_024341, L484_003887, L484_020030, L484_004112, L484_026149, L484_013778, L484_003644, L484_011158, L484_017645, L484_025755, L484_021489, L484_010235, L484_020813, L484_003064, L484_015665, L484_022290, L484_018046, L484_008790, L484_020914, L484_011966, L484_016312,
L484_014195, L484_005785, L484_025722, L484_012656, L484_027644, L484_020708, L484_016385, L484_011869, L484_011689, L484_018722, L484_025466, L484_018150, L484_021540, L484_008408, L484_026661, L484_015953, L484_014180, L484_016921, L484_011736, L484_004599, L484_007003, L484_005927, L484_009437, L484_023301
